Pyrimidine synthesis in Shigella flexneri 5a str M90T
Subsystem of AGORA2 Shigella flexneri 5a str M90T, a genome-scale metabolic model of Shigella flexneri 5a str M90T, version 2.01. It holds 23 reactions and 17 genes.

- 2 ATP + L-glutamine + Water + Bicarbonate -> 2 ADP + Carbamoyl phosphate + L-glutamate + 2 proton + hydrogenphosphate in the cytosol. Carbamoyl-Phosphate Synthase (Glutamine-Hydrolysing) (EC 6.3.5.5), encoded by 1086030.3.27_4.peg or 1086030.3.28_1.peg.
- L-aspartate + Carbamoyl phosphate -> N-Carbamoyl-L-aspartate + proton + hydrogenphosphate in the cytosol. aspartate carbamoyltransferase (EC 2.1.3.2), encoded by 1086030.3.4584_5.peg.
- (S)-dihydroorotate + Water <-> N-Carbamoyl-L-aspartate + proton in the cytosol. Dihydroorotase (EC 3.5.2.3), encoded by 1086030.3.1181_6.peg.
- ATP + L-glutamine + Water + UTP -> ADP + CTP + L-glutamate + 2 proton + hydrogenphosphate in the cytosol. CTP Synthase (Glutamine) (EC 6.3.4.2), encoded by 1086030.3.2914_19.peg.
- (S)-dihydroorotate + Ubiquinone-8 -> Orotate + Ubiquinol-8 in the cytosol. dihydoorotic acid dehydrogenase (quinone8) (EC 1.3.5.2), encoded by 1086030.3.1030_12.peg.
- Orotate + 5-Phospho-alpha-D-ribose 1-diphosphate -> Orotidine 5-phosphate + Diphosphate in the cytosol. Orotidine-5-phosphate pyrophosphate phosphoribosyltransferase (EC 2.4.2.10), encoded by 1086030.3.4202_13.peg.
- proton + Orotidine 5-phosphate -> Carbon dioxide + UMP in the cytosol. Orotidine-5-Phosphate Decarboxylase (EC 4.1.1.23), encoded by 1086030.3.1417_14.peg.
- (S)-dihydroorotate + Menaquinone 8 -> Menaquinol 8 + Orotate in the cytosol. dihydroorotic acid (menaquinone-8) (EC 1.3.5.2), encoded by 1086030.3.1030_12.peg.
- ATP + Uridine -> ADP + proton + UMP in the cytosol. Uridine Kinase (ATP:Uridine) (EC 2.7.1.213, 2.7.1.48), encoded by Shigella_flexneri_5a_str_M90T__.RAST.CDS.1118.
- Cytidine + dCTP -> CMP + dCDP + proton in the cytosol. cytidine kinase (dCTP:Cytidine) (EC 2.7.1.48), encoded by Shigella_flexneri_5a_str_M90T__.RAST.CDS.1118.
- Cytidine + dUTP -> CMP + dUDP + proton in the cytosol. cytidine kinase (dUTP:Cytidine) (EC 2.7.1.48), encoded by Shigella_flexneri_5a_str_M90T__.RAST.CDS.1118.
- Cytidine + dATP -> CMP + dADP + proton in the cytosol. cytidine kinase (dATP:Cytidine) (EC 2.7.1.48), encoded by Shigella_flexneri_5a_str_M90T__.RAST.CDS.1118.
- Cytidine + dGTP -> CMP + dGDP + proton in the cytosol. cytidine kinase (dGTP:Cytidine) (EC 2.7.1.48), encoded by Shigella_flexneri_5a_str_M90T__.RAST.CDS.1118.
- Cytidine + dTTP -> CMP + dTDP + proton in the cytosol. cytidine kinase (dTTP:Cytidine) (EC 2.7.1.48), encoded by Shigella_flexneri_5a_str_M90T__.RAST.CDS.1118.
- GTP + Uridine -> GDP + proton + UMP in the cytosol. uridine kinase (GTP:Uridine) (EC 2.7.1.48), encoded by Shigella_flexneri_5a_str_M90T__.RAST.CDS.1118.
- ITP(3-) + Uridine -> proton + IDP(3-) + UMP in the cytosol. uridine kinase (ITP:Uridine) (EC 2.7.1.48), encoded by Shigella_flexneri_5a_str_M90T__.RAST.CDS.1118.
- Uridine + UTP -> proton + UDP + UMP in the cytosol. uridine kinase (UTP:Uridine) (EC 2.7.1.48), encoded by Shigella_flexneri_5a_str_M90T__.RAST.CDS.1118.
- dCTP + Uridine -> dCDP + proton + UMP in the cytosol. uridine kinase (dCTP:Uridine) (EC 2.7.1.48), encoded by Shigella_flexneri_5a_str_M90T__.RAST.CDS.1118.
- dUTP + Uridine -> dUDP + proton + UMP in the cytosol. uridine kinase (dUTP:Uridine) (EC 2.7.1.48), encoded by Shigella_flexneri_5a_str_M90T__.RAST.CDS.1118.
- dATP + Uridine -> dADP + proton + UMP in the cytosol. uridine kinase (dATP:Uridine) (EC 2.7.1.48), encoded by Shigella_flexneri_5a_str_M90T__.RAST.CDS.1118.
- dGTP + Uridine -> dGDP + proton + UMP in the cytosol. uridine kinase (dGTP:Uridine) (EC 2.7.1.48), encoded by Shigella_flexneri_5a_str_M90T__.RAST.CDS.1118.
- dTTP + Uridine -> dTDP + proton + UMP in the cytosol. uridine kinase (dTTP:Uridine) (EC 2.7.1.48), encoded by Shigella_flexneri_5a_str_M90T__.RAST.CDS.1118.
- alpha-D-Ribose 5-phosphate + uracil <-> Water + Pseudouridine 5-phosphate in the cytosol. yUMP synthetase (EC 4.2.1.70), encoded by (Shigella_flexneri_5a_str_M90T__.RAST.CDS.824 and Shigella_flexneri_5a_str_M90T__.RAST.CDS.4877) or (Shigella_flexneri_5a_str_M90T__.RAST.CDS.2303 and Shigella_flexneri_5a_str_M90T__.RAST.CDS.3507 and Shigella_flexneri_5a_str_M90T__.RAST.CDS.966 and Shigella_flexneri_5a_str_M90T__.RAST.CDS.535 and Shigella_flexneri_5a_str_M90T__.RAST.CDS.2096 and Shigella_flexneri_5a_str_M90T__.RAST.CDS.2226).

Genes: 1086030.3.4584_5.peg, 1086030.3.27_4.peg, 1086030.3.28_1.peg, 1086030.3.2914_19.peg, 1086030.3.1030_12.peg, 1086030.3.1181_6.peg, 1086030.3.1417_14.peg, 1086030.3.4202_13.peg, Shigella_flexneri_5a_str_M90T__.RAST.CDS.1118, Shigella_flexneri_5a_str_M90T__.RAST.CDS.824, Shigella_flexneri_5a_str_M90T__.RAST.CDS.4877, Shigella_flexneri_5a_str_M90T__.RAST.CDS.2303, Shigella_flexneri_5a_str_M90T__.RAST.CDS.3507, Shigella_flexneri_5a_str_M90T__.RAST.CDS.966, Shigella_flexneri_5a_str_M90T__.RAST.CDS.535, Shigella_flexneri_5a_str_M90T__.RAST.CDS.2096, Shigella_flexneri_5a_str_M90T__.RAST.CDS.2226